MapMan bin: Protein homeostasis > ubiquitin-proteasome system > membrane-associated protein degradation > ER-associated protein degradation (ERAD) > HRD1 E3 ubiquitin ligase complex
Species: Secale cereale
Database: MapMan bin assignment (PLAZA 5.0)
Identifier: 19.2.4.2.1
Parent bin: Protein homeostasis > ubiquitin-proteasome system > membrane-associated protein degradation > ER-associated protein degradation (ERAD)
Child terms with annotated genes: Protein homeostasis > ubiquitin-proteasome system > membrane-associated protein degradation > ER-associated protein degradation (ERAD) > HRD1 E3 ubiquitin ligase complex > E3 ubiquitin ligase component HRD1 (2); Protein homeostasis > ubiquitin-proteasome system > membrane-associated protein degradation > ER-associated protein degradation (ERAD) > HRD1 E3 ubiquitin ligase complex > E2 ubiquitin-conjugating component Ubc7/13/14 (1); Protein homeostasis > ubiquitin-proteasome system > membrane-associated protein degradation > ER-associated protein degradation (ERAD) > HRD1 E3 ubiquitin ligase complex > adaptor protein component HRD3 (1); Protein homeostasis > ubiquitin-proteasome system > membrane-associated protein degradation > ER-associated protein degradation (ERAD) > HRD1 E3 ubiquitin ligase complex > substrate recruitment component OS9 (3); Protein homeostasis > ubiquitin-proteasome system > membrane-associated protein degradation > ER-associated protein degradation (ERAD) > HRD1 E3 ubiquitin ligase complex > associated plant-specific component EBS7 (1); Protein homeostasis > ubiquitin-proteasome system > membrane-associated protein degradation > ER-associated protein degradation (ERAD) > HRD1 E3 ubiquitin ligase complex > associated plant-specific component PAWH (1)

Protein homeostasis > ubiquitin-proteasome system > membrane-associated protein degradation > ER-associated protein degradation (ERAD) > HRD1 E3 ubiquitin ligase complex > E3 ubiquitin ligase component HRD1 (2):
- GWHGASIY020510
- GWHGASIY020515

Protein homeostasis > ubiquitin-proteasome system > membrane-associated protein degradation > ER-associated protein degradation (ERAD) > HRD1 E3 ubiquitin ligase complex > E2 ubiquitin-conjugating component Ubc7/13/14 (1):
GWHGASIY016593

Protein homeostasis > ubiquitin-proteasome system > membrane-associated protein degradation > ER-associated protein degradation (ERAD) > HRD1 E3 ubiquitin ligase complex > adaptor protein component HRD3 (1):
- GWHGASIY038431

Protein homeostasis > ubiquitin-proteasome system > membrane-associated protein degradation > ER-associated protein degradation (ERAD) > HRD1 E3 ubiquitin ligase complex > substrate recruitment component OS9 (3):
- GWHGASIY035910
- GWHGASIY035911
- GWHGASIY035924

Protein homeostasis > ubiquitin-proteasome system > membrane-associated protein degradation > ER-associated protein degradation (ERAD) > HRD1 E3 ubiquitin ligase complex > associated plant-specific component EBS7 (1):
GWHGASIY024508

Protein homeostasis > ubiquitin-proteasome system > membrane-associated protein degradation > ER-associated protein degradation (ERAD) > HRD1 E3 ubiquitin ligase complex > associated plant-specific component PAWH (1):
- GWHGASIY028211
